A KEGG organism pathway
Organism: Guptibacillus hwajinpoensis (Prokaryotes > Bacteria > Bacilli > Guptibacillus)
Genes are placed on KEGG's reference pathway by orthology. The organism may not use every step.

[Genes]
- secD (LC071_17670): protein translocase subunit SecD [K12257]
- secG (LC071_08030): preprotein translocase subunit SecG [K03075]
- secY (LC071_12665): preprotein translocase subunit SecY [K03076]
- yajC (LC071_04895): preprotein translocase subunit YajC [K03210]
- spoIIIJ (LC071_11830): YidC family membrane integrase SpoIIIJ [K03217]
- secA (LC071_08315): preprotein translocase subunit SecA [K03070; EC 7.4.2.8]
- ftsY (LC071_21870): signal recognition particle-docking protein FtsY [K03110]
- ffh (LC071_21880): signal recognition particle protein [K03106; EC 3.6.5.4]
- LC071_13325: twin-arginine translocase TatA/TatE family subunit [K03116]
- tatC (LC071_13330): twin-arginine translocase subunit TatC [K03118]

Name of this pathway: Bacterial secretion system - Guptibacillus hwajinpoensis
KEGG pathway phj03070
Class: Environmental Information Processing > Membrane transport
